Pathway: Cyanoamino acid metabolism - Mesotoga prima
KEGG pathway mpg00460
Organism: Mesotoga prima (Prokaryotes > Bacteria > Thermotogota > Mesotoga)
The steps and any description are KEGG's general ones. This genome's genes are matched to them by orthology.
Class: Metabolism > Metabolism of other amino acids

[Reactions]
L-Asparagine => L-Aspartate. L-Asparagine + H2O <=> L-Aspartate + Ammonia (R00485, EC 3.5.1.1). Catalysed by L-asparaginase / beta-aspartyl-peptidase: Theba_1845, Theba_2259.
3-Cyano-L-alanine => gamma-Glutamyl-beta-cyanoalanine. 3-Cyano-L-alanine + L-Glutamate <=> gamma-Glutamyl-beta-cyanoalanine + H2O (R03970, EC 2.3.2.2). Catalysed by gamma-glutamyltranspeptidase / glutathione hydrolase: Theba_2126.
3-Aminopropiononitrile => gamma-Glutamyl-beta-aminopropiononitrile. 3-Aminopropiononitrile + L-Glutamate <=> gamma-Glutamyl-beta-aminopropiononitrile + H2O (R03971, EC 2.3.2.2). Catalysed by gamma-glutamyltranspeptidase / glutathione hydrolase: Theba_2126.
Dhurrin => (S)-4-Hydroxymandelonitrile. Dhurrin + H2O <=> (S)-4-Hydroxymandelonitrile + beta-D-Glucose (R10035, EC 3.2.1.21). Catalysed by beta-glucosidase: Theba_2485; beta-glucosidase: Theba_0767, Theba_2047, Theba_2621.
Glycine <=> L-Serine. 5,10-Methylenetetrahydrofolate + Glycine + H2O <=> Tetrahydrofolate + L-Serine (R00945, EC 2.1.2.1). Catalysed by glycine hydroxymethyltransferase: Theba_0279.
Prunasin => Mandelonitrile. Prunasin + H2O <=> Mandelonitrile + D-Glucose (R02558, EC 3.2.1.21). Catalysed by beta-glucosidase: Theba_2485; beta-glucosidase: Theba_0767, Theba_2047, Theba_2621.
Amygdalin => Prunasin. Prunasin + D-Glucose <=> Amygdalin + H2O (R02985, EC 3.2.1.21). Catalysed by beta-glucosidase: Theba_2485; beta-glucosidase: Theba_0767, Theba_2047, Theba_2621.
Lotaustralin => (2R)-2-Hydroxy-2-methylbutanenitrile. Lotaustralin + H2O <=> (2R)-2-Hydroxy-2-methylbutanenitrile + beta-D-Glucose (R10039, EC 3.2.1.21). Catalysed by beta-glucosidase: Theba_2485; beta-glucosidase: Theba_0767, Theba_2047, Theba_2621.
Linamarin => Acetone cyanohydrin. Linamarin + H2O <=> Acetone cyanohydrin + beta-D-Glucose (R10040, EC 3.2.1.21). Catalysed by beta-glucosidase: Theba_2485; beta-glucosidase: Theba_0767, Theba_2047, Theba_2621.

[Other genes on the map]
Theba_0791: L-asparaginase/GlutRNAGln amidotransferase subunit
